Protein biosynthesis > ribosome biogenesis > small ribosomal subunit (SSU) > SSU processome > pre-40S ribosomal subunit nuclear assembly > UtpB module > assembly factor (UTP21)
Durio zibethinus, MapMan bin assignment (PLAZA 5.0)

Identifier: 17.1.3.2.1.3.2
Parent bin: Protein biosynthesis > ribosome biogenesis > small ribosomal subunit (SSU) > SSU processome > pre-40S ribosomal subunit nuclear assembly > UtpB module

Genes assigned to this bin (1):
- Duzib150G0743
